Lipid IV(A) biosynthesis in Candidatus Thiothrix singaporensis

Class: Glycolipid biosynthesis. Proteins placed by automatic annotation (unreviewed entries).

Sub-pathway: lipid IV(A) from (3R)-3-hydroxytetradecanoyl-[acyl-carrier-protein] and UDP-N-acetyl-alpha-D-glucosamine
Step 1 of 6: acyl-[acyl-carrier-protein]--UDP-N-acetylglucosamine O-acyltransferase (EC 2.3.1.129); 3-hydroxyacyl-[acyl-carrier-protein] dehydratase (EC 4.2.1.59). Genes: lpxA (HZT40_05765, A0A7L6AQ00)
  a (3R)-hydroxyacyl-[ACP] + UDP-N-acetyl-alpha-D-glucosamine = a UDP-3-O-[(3R)-3-hydroxyacyl]-N-acetyl-alpha-D-glucosamine + holo-[ACP] [RHEA:67812]
  a (3R)-hydroxyacyl-[ACP] = a (2E)-enoyl-[ACP] + H2O [RHEA:13097]
Step 2 of 6: UDP-3-O-acyl-N-acetylglucosamine deacetylase (EC 3.5.1.108). Genes: lpxC (HZT40_11735, A0A7L6ASP8)
  a UDP-3-O-[(3R)-3-hydroxyacyl]-N-acetyl-alpha-D-glucosamine + H2O = a UDP-3-O-[(3R)-3-hydroxyacyl]-alpha-D-glucosamine + acetate [RHEA:67816]
Step 4 of 6: UDP-2,3-diacylglucosamine diphosphatase (EC 3.6.1.54). Genes: lpxH (HZT40_14000, A0A7L6ATS0)
  UDP-2-N,3-O-bis[(3R)-3-hydroxytetradecanoyl]-alpha-D-glucosamine + H2O = 2-N,3-O-bis[(3R)-3-hydroxytetradecanoyl]-alpha-D-glucosaminyl 1-phosphate + UMP + 2 H(+) [RHEA:25213]
Step 6 of 6: tetraacyldisaccharide 4'-kinase (EC 2.7.1.130). Genes: lpxK (HZT40_13910, A0A7L6ATR8)
  a lipid A disaccharide + ATP = a lipid IVA + ADP + H(+) [RHEA:67840]
